Oxidative phosphorylation - Agrobacterium cucumeris
KEGG pathway acuc00190
Organism: Agrobacterium cucumeris (Prokaryotes > Bacteria > Alphaproteobacteria > Agrobacterium)
The steps and any description are KEGG's general ones. This genome's genes are matched to them by orthology.
Class: Metabolism > Energy metabolism

## Reactions
  Succinate + Quinone => Fumarate + Hydroquinone. Quinone + Succinate <=> Hydroquinone + Fumarate (R02164, EC 1.3.5.1). Catalysed by succinate dehydrogenase flavoprotein subunit: sdhA (KZ699_11825); succinate dehydrogenase iron-sulfur subunit: KZ699_11815; succinate dehydrogenase cytochrome b subunit: sdhC (KZ699_11835); succinate dehydrogenase membrane anchor subunit: sdhD (KZ699_11830).
  Ubiquinone + NADH + H+ => Ubiquinol + NAD+. Ubiquinone + NADH + H+ + 4 H+ <=> Ubiquinol + NAD+ + 4 H+ (R11945, EC 7.1.1.2). Catalysed by NADH-quinone oxidoreductase subunit A: KZ699_04925; NADH-quinone oxidoreductase subunit B: KZ699_04930; NADH-quinone oxidoreductase subunit C: KZ699_04935; NADH-quinone oxidoreductase subunit D: KZ699_04945; NADH-quinone oxidoreductase subunit E: KZ699_04955; NADH-quinone oxidoreductase subunit F: nuoF (KZ699_04960); NADH-quinone oxidoreductase subunit G: nuoG (KZ699_04965); NADH-quinone oxidoreductase subunit H: nuoH (KZ699_04970); NADH-quinone oxidoreductase subunit I: nuoI (KZ699_04975); NADH-quinone oxidoreductase subunit J: KZ699_04980; NADH-quinone oxidoreductase subunit K: nuoK (KZ699_04985); NADH-quinone oxidoreductase subunit L: nuoL (KZ699_04990); NADH-quinone oxidoreductase subunit M: KZ699_04995; NADH-quinone oxidoreductase subunit N: nuoN (KZ699_05000).

## Other genes on the map
  KZ699_08595: NAD(P)/FAD-dependent oxidoreductase [K03885; EC 1.6.5.9]
  petA (KZ699_09640): ubiquinol-cytochrome c reductase iron-sulfur subunit [K00411; EC 7.1.1.8]
  KZ699_09635: cytochrome b N-terminal domain-containing protein [K00412]
  KZ699_09630: cytochrome c1 [K00413]
  KZ699_02355: heme o synthase [K02257; EC 2.5.1.141]
  cyoD (KZ699_13445): cytochrome o ubiquinol oxidase subunit IV [K02300]
  KZ699_02365: cytochrome c oxidase subunit 3 [K02276; EC 7.1.1.9]
  ctaD (KZ699_02350): cytochrome c oxidase subunit I [K02274; EC 7.1.1.9]
  coxB (KZ699_02345): cytochrome c oxidase subunit II [K02275; EC 7.1.1.9]
  KZ699_02360: cytochrome c oxidase assembly protein [K02258]
  KZ699_04815: COX15/CtaA family protein [K02259; EC 1.17.99.9]
  ccoN (KZ699_06180): cytochrome-c oxidase, cbb3-type subunit I [K00404; EC 7.1.1.9]
  ccoO (KZ699_06175): cytochrome-c oxidase, cbb3-type subunit II [K00405]
  KZ699_06170: CcoQ/FixQ family Cbb3-type cytochrome c oxidase assembly chaperone [K00407]
  ccoP (KZ699_06165): cytochrome-c oxidase, cbb3-type subunit III [K00406]
  cyoC (KZ699_13450): cytochrome o ubiquinol oxidase subunit III [K02299]
  cyoB (KZ699_13455): cytochrome o ubiquinol oxidase subunit I [K02298; EC 7.1.1.3]
  cyoA (KZ699_13460): ubiquinol oxidase subunit II [K02297; EC 7.1.1.3]
  KZ699_20775: cytochrome ubiquinol oxidase subunit I [K00425; EC 7.1.1.7]
  cydB (KZ699_20780): cytochrome d ubiquinol oxidase subunit II [K00426; EC 7.1.1.7]
  cydX (KZ699_20785): cytochrome bd-I oxidase subunit CydX [K00424; EC 7.1.1.7]
  KZ699_13260: cytochrome c family protein [K08738]
  KZ699_20475: cytochrome c family protein [K08738]
  KZ699_21880: cytochrome c family protein [K08738]
  atpA (KZ699_11725): F0F1 ATP synthase subunit alpha [K02111; EC 7.1.2.2, 7.2.2.1]
  atpD (KZ699_11715): F0F1 ATP synthase subunit beta [K02112; EC 7.1.2.2, 7.2.2.1]
  KZ699_11720: F0F1 ATP synthase subunit gamma [K02115]
  KZ699_11730: F0F1 ATP synthase subunit delta [K02113]
  KZ699_11710: F0F1 ATP synthase subunit epsilon [K02114]
  KZ699_02080: F0F1 ATP synthase subunit A [K02108]
  KZ699_20240: F0F1 ATP synthase subunit A [K02108]
  KZ699_02090: F0F1 ATP synthase subunit B [K02109]
  KZ699_02095: F0F1 ATP synthase subunit B [K02109]
  KZ699_02085: F0F1 ATP synthase subunit C [K02110]
  ppa (KZ699_11915): inorganic diphosphatase [K01507; EC 3.6.1.1]
  KZ699_04360: RNA degradosome polyphosphate kinase [K00937; EC 2.7.4.1]
  ppk2 (KZ699_00455): polyphosphate kinase 2 [K22468; EC 2.7.4.34]

## Modules complete in this genome
  Cytochrome c oxidase, cbb3-type (M00156)
  Cytochrome bd ubiquinol oxidase (M00153)
  NADH:quinone oxidoreductase, prokaryotes (M00144)
  Succinate dehydrogenase, prokaryotes (M00149)
  Cytochrome bc1 complex respiratory unit (M00151)
  Cytochrome c oxidase, prokaryotes (M00155)
  Cytochrome o ubiquinol oxidase (M00417)
  F-type ATPase, prokaryotes and chloroplasts (M00157)
